A KEGG organism pathway
Organism: Erysipelothrix larvae (Prokaryotes > Bacteria > other Bacillota > Erysipelothrix)
The steps and any description are KEGG's general ones. This genome's genes are matched to them by orthology.

## Genes
* AOC36_00365: DNA polymerase III subunit epsilon [K02342; EC 2.7.7.7]
* AOC36_04495: hypothetical protein [K02342; EC 2.7.7.7]
* AOC36_04730: DNA polymerase III subunit alpha [K02337; EC 2.7.7.7]
* polC (AOC36_04820): DNA polymerase III [K03763; EC 2.7.7.7]
* AOC36_00070: hypothetical protein [K02343; EC 2.7.7.7]
* AOC36_11435: hypothetical protein [K02341; EC 2.7.7.7]
* AOC36_05985: hypothetical protein [K02340; EC 2.7.7.7]
* AOC36_00010: DNA polymerase III subunit beta [K02338; EC 2.7.7.7]
* AOC36_10915: replicative DNA helicase [K02314; EC 5.6.2.3]
* AOC36_05040: hypothetical protein [K02316; EC 2.7.7.101]
* AOC36_09630: hypothetical protein [K03111]
* AOC36_10940: single-stranded DNA-binding protein [K03111]
* AOC36_05790: hypothetical protein [K03470; EC 3.1.26.4]
* AOC36_07685: ribonuclease HIII [K03471; EC 3.1.26.4]
* ligA (AOC36_01120): aromatic ring-opening dioxygenase LigA [K01972; EC 6.5.1.2]

The pathway described above: DNA replication - Erysipelothrix larvae
KEGG pathway erl03030
Class: Genetic Information Processing > Replication and repair
